Organism: Tsukamurella tyrosinosolvens. Proteins placed by automatic annotation (unreviewed entries).

Sub-pathway: AMP from IMP
Step 1 of 2: adenylosuccinate synthase (EC 6.3.4.4). Genes: purA (SAMN04489793_0767, A0A1H4M2K3), purA (SAMN04489793_2941, A0A1H4ULA6)
  IMP + L-aspartate + GTP = N(6)-(1,2-dicarboxyethyl)-AMP + GDP + phosphate + 2 H(+) [RHEA:15753]
Step 2 of 2: adenylosuccinate lyase (EC 4.3.2.2). Genes: SAMN04489793_4842 (A0A1H5ABX3)
  (2S)-2-[5-amino-1-(5-phospho-beta-D-ribosyl)imidazole-4-carboxamido]succinate = 5-amino-1-(5-phospho-beta-D-ribosyl)imidazole-4-carboxamide + fumarate [RHEA:23920]
  N(6)-(1,2-dicarboxyethyl)-AMP = fumarate + AMP [RHEA:16853]

Pathway: AMP biosynthesis via de novo pathway (purine metabolism) in Tsukamurella tyrosinosolvens.
